A KEGG organism pathway
Organism: Streptomyces dangxiongensis (Prokaryotes > Bacteria > Actinomycetota > Streptomyces)
Derived from the reference map by orthology, which does not show that the pathway is active here.

## Genes
D9753_23705: ribonuclease E/G [K08300; EC 3.1.26.12]
D9753_20970: phosphopyruvate hydratase [K01689; EC 4.2.1.11]
D9753_09450: polyribonucleotide nucleotidyltransferase [K00962; EC 2.7.7.8]
D9753_08980: RecQ family ATP-dependent DNA helicase [K03654; EC 5.6.2.4]
recQ (D9753_14775): DNA helicase RecQ [K03654; EC 5.6.2.4]
D9753_11430: transcription termination factor Rho [K03628]
D9753_32555: transcription termination factor Rho [K03628]
D9753_06520: ribonuclease J [K12574; EC 3.1.-.-]
D9753_09410: ribonuclease J [K12574; EC 3.1.-.-]
dnaK (D9753_16675): molecular chaperone DnaK [K04043]
groL (D9753_14065): chaperonin GroEL [K04077; EC 5.6.1.7]
groL (D9753_19625): chaperonin GroEL [K04077; EC 5.6.1.7]
D9753_18970: RNA degradosome polyphosphate kinase [K00937; EC 2.7.4.1]
ppk2 (D9753_19765): polyphosphate kinase 2 [K22468; EC 2.7.4.34]
D9753_17755: CCA tRNA nucleotidyltransferase [K00974; EC 2.7.7.72, 3.1.3.-, 3.1.4.-]

The pathway described above: RNA degradation - Streptomyces dangxiongensis
KEGG pathway sdd03018
Class: Genetic Information Processing > Folding, sorting and degradation
